Endocytosis - Culex quinquefasciatus (southern house mosquito)
KEGG pathway cqu04144
Organism: Culex quinquefasciatus (southern house mosquito) (Eukaryotes > Animals > Insects > Diptera)
Derived from the reference map by orthology, which does not show that the pathway is active here.
Class: Cellular Processes > Transport and catabolism

[Interactions and regulation (reference wiring, genes placed by orthology)]
Key: -> activation, -| inhibition, => induced expression, =| repressed expression, --- binding, -+- dissociation, ..> indirect effect, -/- lost interaction, ... state change.
CpipJ_CPIJ017089 [TGFBR1] phosphorylates CpipJ_CPIJ004833 [SMAD3]
the complex of CpipJ_CPIJ012628 [SH3GL] group (CpipJ_CPIJ012628 [SH3GL], CpipJ_CPIJ020054 [SH3GL], CpipJ_CPIJ014163 [SH3GLB1], CpipJ_CPIJ017193 [SH3GLB1], CpipJ_CPIJ017697 [SH3GLB2]) + CpipJ_CPIJ012192 [CBL] --- CpipJ_CPIJ009203 [EGFR] group (CpipJ_CPIJ009203 [EGFR], CpipJ_CPIJ007391 [FGFR2], CpipJ_CPIJ018575 [FGFR2], CpipJ_CPIJ019614 [FGFR2])
CpipJ_CPIJ002094 [EPN] --- CpipJ_CPIJ009203 [EGFR] group
CpipJ_CPIJ012192 [CBL] group (CpipJ_CPIJ012192 [CBL], CpipJ_CPIJ011781 [NEDD4], CpipJ_CPIJ015113 [NEDD4], CpipJ_CPIJ008386 [RNF41], CpipJ_CPIJ005007 [SMURF], CpipJ_CPIJ004171 [WWP1]) ubiquitinates CpipJ_CPIJ009203 [EGFR] group
CpipJ_CPIJ007221 [VPS45] --- CpipJ_CPIJ003819 [RBSN]
CpipJ_CPIJ003819 [RBSN] --- CpipJ_CPIJ008639 [EHD1]
CpipJ_CPIJ008639 [EHD1] --- CpipJ_CPIJ003754 [RAB11FIP1_2_5]/CpipJ_CPIJ015779 [RAB11FIP1_2_5]
CpipJ_CPIJ003754 [RAB11FIP1_2_5]/CpipJ_CPIJ015779 [RAB11FIP1_2_5] --- CpipJ_CPIJ004082 [RAB11A]
CpipJ_CPIJ015382 [CHMP5]/CpipJ_CPIJ016047 [CHMP5] --- CpipJ_CPIJ019476 [VPS4]
CpipJ_CPIJ019476 [VPS4] --- CpipJ_CPIJ011414 [VTA1]
CpipJ_CPIJ006154 [CHMP7] --- CpipJ_CPIJ015156 [CHMP4A_B]
CpipJ_CPIJ015156 [CHMP4A_B] --- CpipJ_CPIJ018276 [PDCD6IP]
CpipJ_CPIJ003008 [CHMP1] --- the complex of CpipJ_CPIJ019476 [VPS4] + CpipJ_CPIJ011414 [VTA1]; CpipJ_CPIJ015424 [CHMP2A]
CpipJ_CPIJ001538 [HGS] --- CpipJ_CPIJ003516 [STAM]

[Genes]
CpipJ_CPIJ014206: conserved hypothetical protein [K07941]
CpipJ_CPIJ006826: phosphatidylinositol-4-phosphate 5-kinase type I [K00889; EC 2.7.1.68]
CpipJ_CPIJ013122: phospholipase D2 [K01115; EC 3.1.4.4]
CpipJ_CPIJ013552: dynamin [K01528; EC 3.6.5.5]
CpipJ_CPIJ014882: clathrin heavy chain [K04646]
CpipJ_CPIJ017980: adaptin, alpha/gamma/epsilon [K11824]
CpipJ_CPIJ003697: clathrin coat assembly protein AP50 [K11826]
CpipJ_CPIJ009504: clathrin coat assembly protein AP17 [K11827]
CpipJ_CPIJ017089: activin receptor type I [K04674; EC 2.7.11.30]
CpipJ_CPIJ004061: smad anchor for receptor activation [K04679]
CpipJ_CPIJ004833: smad [K23605]
CpipJ_CPIJ009203: melanoma receptor tyrosine-protein kinase [K04361; EC 2.7.10.1]
CpipJ_CPIJ007391: tyrosine-protein kinase [K05093; EC 2.7.10.1]
CpipJ_CPIJ018575: fibroblast growth factor receptor 3 [K05093; EC 2.7.10.1]
CpipJ_CPIJ019614: testis-specific serine/threonine-protein kinase 6 [K05093; EC 2.7.10.1]
CpipJ_CPIJ012192: conserved hypothetical protein [K04707; EC 2.3.2.27]
CpipJ_CPIJ012628: endophilin a [K11247]
CpipJ_CPIJ020054: conserved hypothetical protein [K11247]
CpipJ_CPIJ014163: endophilin b [K11248]
CpipJ_CPIJ017193: endophilin b [K11248]
CpipJ_CPIJ017697: endophilin b [K21269]
CpipJ_CPIJ010819: bridging integrator [K12562]
CpipJ_CPIJ002094: liquid facets [K12471]
CpipJ_CPIJ017100: spartin [K19366]
CpipJ_CPIJ011781: LD32282p [K10591; EC 2.3.2.26]
CpipJ_CPIJ015113: E3 ubiquitin-protein ligase Nedd-4 [K10591; EC 2.3.2.26]
CpipJ_CPIJ008386: conserved hypothetical protein [K11981; EC 2.3.2.27]
CpipJ_CPIJ005007: LD06566p [K04678; EC 2.3.2.26]
CpipJ_CPIJ004171: ubiquitin protein ligase [K05633; EC 2.3.2.26]
CpipJ_CPIJ000361: conserved hypothetical protein [K12474]
CpipJ_CPIJ002997: disabled [K12475]
CpipJ_CPIJ004658: beta-adrenergic receptor kinase [K00910; EC 2.7.11.15]
CpipJ_CPIJ016988: beta-arrestin 1 [K04439]
CpipJ_CPIJ017114: beta-arrestin 1 [K04439]
CpipJ_CPIJ006699: wiskott-aldrich syndrome protein [K23612]
CpipJ_CPIJ000683: actin [K17260]
CpipJ_CPIJ015392: actin [K18584]
CpipJ_CPIJ016054: actin [K18584]
CpipJ_CPIJ010029: suppressor of profilin 2 [K05757]
CpipJ_CPIJ010958: Conserved hypothetical protein [K05758]
CpipJ_CPIJ013834: ARP2/3 complex 21 kDa subunit [K05756]
CpipJ_CPIJ014826: ARP2/3 complex 20 kDa subunit [K05755]
CpipJ_CPIJ012795: arp2/3 complex 16 kd subunit [K05754]
CpipJ_CPIJ006534: conserved hypothetical protein [K03283]
CpipJ_CPIJ008915: heat shock 70 kDa protein cognate 4 [K03283]
CpipJ_CPIJ011081: heat shock protein 70 B2 [K03283]
CpipJ_CPIJ011082: heat shock protein 70 B2 [K03283]
CpipJ_CPIJ011083: heat shock protein 70 B2 [K03283]
CpipJ_CPIJ014283: heat shock protein 70 B2 [K03283]
CpipJ_CPIJ014564: heat shock protein 70 B2 [K03283]
CpipJ_CPIJ008449: strumpellin [K18464]
CpipJ_CPIJ005610: conserved hypothetical protein [K18462]
CpipJ_CPIJ002948: conserved hypothetical protein [K18461]
CpipJ_CPIJ003979: coiled-coil domain-containing protein 53 [K18463]
CpipJ_CPIJ011271: f-actin capping protein alpha [K10364]
CpipJ_CPIJ011272: conserved hypothetical protein [K10364]
CpipJ_CPIJ010373: F-actin capping protein subunit beta [K10365]
CpipJ_CPIJ019319: F-actin capping protein subunit beta [K10365]
CpipJ_CPIJ011219: vacuolar protein sorting-associated protein 29 [K18467]
CpipJ_CPIJ011277: vacuolar protein sorting-associated protein 26B-B [K18466]
CpipJ_CPIJ018730: vacuolar sorting protein [K18468]
CpipJ_CPIJ001623: sorting nexin [K17918]
CpipJ_CPIJ002564: ubiquitin specific protease [K11839; EC 3.4.19.12]
CpipJ_CPIJ002590: amsh [K11866; EC 3.4.19.12]
CpipJ_CPIJ009089: ras-related protein Rab-7 [K07897; EC 3.6.5.2]
CpipJ_CPIJ001538: hepatocyte growth factor-regulated tyrosine kinase substrate [K12182]
CpipJ_CPIJ003516: signal transducing adapter molecule 1 [K04705]
CpipJ_CPIJ006913: tumor susceptibility gene 101 protein [K12183]
CpipJ_CPIJ003920: vacuolar protein sorting-associated protein 28 [K12184]
CpipJ_CPIJ001393: vacuolar protein sorting 37B [K12185]
CpipJ_CPIJ009599: mod(r) protein [K12185]
CpipJ_CPIJ010671: vacuolar sorting protein SNF8 [K12188]
CpipJ_CPIJ002926: conserved hypothetical protein [K12190]
CpipJ_CPIJ010292: vacuolar protein sorting-associated protein 25 [K12189]
CpipJ_CPIJ013916: charged multivesicular body protein 6-A [K12195]
CpipJ_CPIJ015156: charged multivesicular body protein 4c [K12194]
CpipJ_CPIJ004098: charged multivesicular body protein 3 [K12193]
CpipJ_CPIJ015424: charged multivesicular body protein 2a [K12191]
CpipJ_CPIJ006154: M protein type [K15053]
CpipJ_CPIJ019476: vacuolar protein sorting-associating protein 4A [K12196]
CpipJ_CPIJ011414: conserved hypothetical protein [K12199]
CpipJ_CPIJ003008: charged multivesicular body protein 1b [K12197]
CpipJ_CPIJ015382: charged multivesicular body protein 5 [K12198]
CpipJ_CPIJ016047: charged multivesicular body protein 5 [K12198]
CpipJ_CPIJ002229: conserved hypothetical protein [K19476]
CpipJ_CPIJ018276: programmed cell death 6-interacting protein [K12200]
CpipJ_CPIJ008495: conserved hypothetical protein [K06564]
CpipJ_CPIJ005476: sorting nexin [K17917]
CpipJ_CPIJ005342: sorting nexin-6 [K17920]
CpipJ_CPIJ013105: sorting nexin [K17920]
CpipJ_CPIJ007458: tyrosine-protein kinase src64b [K05704; EC 2.7.10.2]
CpipJ_CPIJ019001: GTPase_rho [K04513]
CpipJ_CPIJ001495: rab5 [K07888]
CpipJ_CPIJ003819: rabenosyn-5 [K12481]
CpipJ_CPIJ009735: RUN and FYVE domain containing protein 1 [K12482]
CpipJ_CPIJ008639: past-1 [K12483]
CpipJ_CPIJ007221: vacuolar protein sorting-associated [K12479]
CpipJ_CPIJ006714: ras-related protein Rab-8A [K07901]
CpipJ_CPIJ014887: ras-related protein Rab [K07876]
CpipJ_CPIJ004082: conserved hypothetical protein [K07904]
CpipJ_CPIJ003754: conserved hypothetical protein [K12484]
CpipJ_CPIJ015779: conserved hypothetical protein [K12484]
CpipJ_CPIJ006687: kinesin heavy chain [K10396; EC 5.6.1.3]
CpipJ_CPIJ006688: kinesin heavy chain subunit [K10396; EC 5.6.1.3]
CpipJ_CPIJ015278: blastoderm specific protein 25D [K12485]
CpipJ_CPIJ003808: partitioning defective 3 [K04237]
CpipJ_CPIJ008787: conserved hypothetical protein [K06093]
CpipJ_CPIJ008788: par-6 gamma [K06093]
CpipJ_CPIJ013835: conserved hypothetical protein [K06069; EC 2.7.11.13]
CpipJ_CPIJ014902: CDC42 [K04393]
CpipJ_CPIJ006465: smap1 [K12486]
CpipJ_CPIJ004972: conserved hypothetical protein [K12487]
CpipJ_CPIJ010575: development and differentiation-enhancing factor [K12488]
CpipJ_CPIJ005550: centaurin-beta 2 [K12489]
CpipJ_CPIJ015091: centaurin-gamma 1A [K12491]
CpipJ_CPIJ008955: arf GTPase-activating protein [K12492]
CpipJ_CPIJ002305: arf GTPase-activating protein [K12493]
CpipJ_CPIJ002306: GTPase-activating protein ZNF289 [K12493]
CpipJ_CPIJ015585: arf6 guanine nucleotide exchange factor [K12494]
CpipJ_CPIJ002812: guanyl-nucleotide exchange factor [K12495]
CpipJ_CPIJ001599: cytohesin 1, 2, 3, 4 [K18441]
CpipJ_CPIJ001600: cytohesin 1, 2, 3, 4 [K18441]
CpipJ_CPIJ004831: brefeldin A-inhibited guanine nucleotide-exchange protein 1 [K18442]
CpipJ_CPIJ001197: golgi-specific brefeldin a-resistance factor [K18443]
CpipJ_CPIJ004239: ADP-ribosylation factor 1 [K07937]
CpipJ_CPIJ003341: conserved hypothetical protein [K07939]
